One subsystem of EMBL GEMs Saccharibacillus sacchari DSM 19268, a genome-scale metabolic model of Saccharibacillus sacchari DSM 19268: 4 reactions and 1 gene.
The model file names no subsystems; reactions are grouped by the subsystem or pathway that their identifiers have in BiGG, VMH, KEGG or MetaCyc, so a group may be only a fragment of its pathway.

- O2 + 3-4-Dihydroxyphenylacetate → H+ + 2-Hydroxy-5-carboxymethylmuconate-Semialdehyde in the cytosol. 3 4 dihydroxyphenylacetate 2 3 dioxygenase (EC 1.13.11.15), no gene assigned.
- H+ + 5-Carboxy-2-oxohept-3-enedioate → CO2 + 2-Hydroxyhepta-2-4-dienedioate in the cytosol. 5 carboxy 2 oxohept 3 enedioate decarboxylation, encoded by WP_037288951.1.
- H2O + 2-Hydroxyhepta-2-4-dienedioate → 4-Hydroxy-2-ketopimelate in the cytosol. 2hh24dd hydratase, no gene assigned.
- 4-Hydroxy-2-ketopimelate → Pyruvate + Succinic semialdehyde in the cytosol. 4h2kpi Lyase (EC 4.1.2.52), no gene assigned.

Subsystem: 4 hydroxyphenylacetate catabolism